A KEGG organism pathway
Organism: Adlercreutzia hattorii (Prokaryotes > Bacteria > Actinomycetota > Adlercreutzia)
The steps and any description are KEGG's general ones. This genome's genes are matched to them by orthology.

Genes
- ADCFC_18400: hypothetical protein [K01934; EC 6.3.3.2]
- glyA (ADCFC_16090): undecaprenyl-phosphate alpha-N-acetylglucosaminyl 1-phosphate transferase [K00600; EC 2.1.2.1]
- ADCFC_03920: transcriptional regulator [K00548; EC 2.1.1.13]

This pathway is Folate transport and metabolism - Adlercreutzia hattorii.
KEGG pathway ahat04981
Class: Organismal Systems > Digestive system
